Leukocyte transendothelial migration - Orcinus orca (killer whale)
KEGG pathway oor04670
Organism: Orcinus orca (killer whale) (Eukaryotes > Animals > Mammals > Artiodactyla)
Genes are placed on KEGG's reference pathway by orthology. The organism may not use every step.
Class: Organismal Systems > Immune system

[Interactions and regulation (reference wiring, genes placed by orthology)]
  RAPGEF4/RAPGEF3 activates the complex of RAP1A/RAP1B + RASSF5.
  The complex of RAP1A/RAP1B + RASSF5 activates the complex of ITGB1 + ITGA4, the complex of ITGAL + ITGB2 and the complex of ITGAM + ITGB2.
  The complex of ITGAL + ITGB2 activates VAV2/VAV1/VAV3.
  The complex of ITGAL + ITGB2 acts indirectly on PTK2B.
  VAV2/VAV1/VAV3 activates RHOA.
  RHOA activates ROCK1/ROCK2.
  ROCK1/ROCK2 activates MYL2 group (MYL2, MYL5, MYL7, MYL9, MYL10, MYL11, 101289494 [MYL12], 101290058 [MYL12]).
  PTK2B acts indirectly on VAV2/VAV1/VAV3.
  VAV2/VAV1/VAV3 activates RAC2, CDC42 and RAC1.
  JAM3 binds the complex of ITGB2 + ITGAM.
  F11R binds the complex of ITGB2 + ITGAL.
  VCAM1 binds the complex of ITGB1 + ITGA4 and MSN/EZR.
  VCAM1 acts indirectly on PIK3CA group (PIK3CA, PIK3CD, PIK3CB, PIK3R3, PIK3R2, PIK3R1).
  MSN/EZR acts indirectly on ACTG1/ACTB.
  PIK3CA group acts indirectly on RAC1.
  RAC1 activates the complex of CYBB + 101274948 [CYBA] + NCF2 + NCF1 + NCF4.
  MSN/EZR binds ICAM1.
  ICAM1 binds the complex of ITGAL + ITGB2.
  ICAM1 activates PLCG1/PLCG2.
  ICAM1 acts indirectly on RHOA.
  RHOA acts indirectly on PTK2, PXN and BCAR1.
  ROCK1/ROCK2 activates MYL2 group by phosphorylation.
  MYL2 group activates ACTG1/ACTB.
  ACTG1/ACTB binds CTNNA1/CTNNA2/101279843 [CTNNA].
  CTNNA1/CTNNA2/101279843 [CTNNA] binds CTNNB1.
  THY1 binds the complex of ITGAM + ITGB2.
  THY1 inhibits ARHGAP35/ARHGAP5.
  ARHGAP35/ARHGAP5 inhibits RHOA.
  CXCL12 binds CXCR4.
  CXCR4 binds GNAI1/GNAI2/GNAI3.
  CXCR4 acts indirectly on PTK2B.
  GNAI1/GNAI2/GNAI3 activates PIK3CA group.
  PIK3CA group activates ITK/TXK.
  ITK/TXK activates VAV2/VAV1/VAV3.
  JAM2 binds the complex of ITGB1 + ITGA4.
  CD99L2/CD99 binds CD99L2/CD99.
  PECAM1 binds CTNNB1.
  PECAM1 dissociates from PECAM1.
  PRKCA/PRKCB/PRKCG acts indirectly on PTK2, PXN and BCAR1.
  RAP1A/RAP1B inhibits RHOA and SIPA1.
  RAP1A/RAP1B binds AFDN.
  CLDN14 group (CLDN14, CLDN23, CLDN24, CLDN10, CLDN15, CLDN7, CLDN19, CLDN20, CLDN12, CLDN17, CLDN8, CLDN18, CLDN4, CLDN3, CLDN1, CLDN5, CLDN16, CLDN2, CLDN11, CLDN25, CLDN6, CLDN9, OCLN, ESAM) binds CLDN14 group.
  CDH5 binds CTNND1 and CTNNB1.
  CDH5 dissociates from CDH5.

[Genes]
  PIK3CA (101278075): phosphatidylinositol 4,5-bisphosphate 3-kinase catalytic subunit alpha isoform [K00922; EC 2.7.1.153]
  PIK3CD (101278974): phosphatidylinositol 4,5-bisphosphate 3-kinase catalytic subunit delta isoform isoform X2 [K00922; EC 2.7.1.153]
  PIK3CB (101283011): phosphatidylinositol 4,5-bisphosphate 3-kinase catalytic subunit beta isoform isoform X1 [K00922; EC 2.7.1.153]
  PLCG1 (101281412): 1-phosphatidylinositol 4,5-bisphosphate phosphodiesterase gamma-1 isoform X1 [K01116; EC 3.1.4.11]
  MMP2 (101275485): 72 kDa type IV collagenase [K01398; EC 3.4.24.24]
  MMP9 (101277919): matrix metalloproteinase-9 [K01403; EC 3.4.24.35]
  CTNNB1 (101289583): catenin beta-1 [K02105]
  PIK3R3 (101277568): phosphatidylinositol 3-kinase regulatory subunit gamma isoform X1 [K02649]
  PIK3R2 (101281352): phosphatidylinositol 3-kinase regulatory subunit beta isoform X2 [K02649]
  PIK3R1 (101285437): phosphatidylinositol 3-kinase regulatory subunit alpha isoform X1 [K02649]
  PRKCA (101276350): protein kinase C alpha type [K02677; EC 2.7.11.13]
  CXCR4 (101270504): C-X-C chemokine receptor type 4 [K04189]
  RAPGEF4 (101271995): rap guanine nucleotide exchange factor 4 isoform X1 [K04351]
  RAP1A (101287340): ras-related protein Rap-1A isoform X1 [K04353]
  RAC1 (101274018): ras-related C3 botulinum toxin substrate 1 isoform X3 [K04392]
  CDC42 (101270289): cell division control protein 42 homolog isoform X1 [K04393]
  MAPK13 (101269212): mitogen-activated protein kinase 13 isoform X7 [K04441; EC 2.7.11.24]
  MAPK14 (101269458): mitogen-activated protein kinase 14 isoform X1 [K04441; EC 2.7.11.24]
  101287579: mitogen-activated protein kinase 12 isoform X6 [K04441; EC 2.7.11.24]
  101287833: mitogen-activated protein kinase 11 isoform X5 [K04441; EC 2.7.11.24]
  RHOA (101273830): transforming protein RhoA [K04513]
  ROCK1 (101278979): rho-associated protein kinase 1 isoform X1 [K04514; EC 2.7.11.39]
  GNAI1 (101271719): guanine nucleotide-binding protein G(i) subunit alpha-1 [K04630]
  GNAI2 (101276500): guanine nucleotide-binding protein G(i) subunit alpha-2 [K04630]
  GNAI3 (101277471): guanine nucleotide-binding protein G(i) subunit alpha-3 [K04630]
  CTNND1 (101281627): catenin (cadherin-associated protein), delta 1 [K05690]
  CTNNA1 (101273735): catenin alpha [K05691]
  101279843: catenin alpha [K05691]
  CTNNA2 (101288906): catenin alpha [K05691]
  ACTG1 (101271282): actin, cytoplasmic 2 [K05692]
  ACTB (101277826): actin, cytoplasmic 1 [K05692]
  ACTN4 (101278864): alpha-actinin-4 isoform X1 [K05699]
  ACTN1 (101284859): alpha-actinin-1 isoform X2 [K05699]
  VCL (101280840): vinculin [K05700]
  AFDN (101272883): afadin isoform X1 [K05702]
  ITGAL (101278885): integrin alpha-L isoform X1 [K05718]
  ITGB1 (101283510): integrin beta-1 isoform X1 [K05719]
  PTK2 (101275490): focal adhesion kinase 1 isoform X1 [K05725; EC 2.7.10.2]
  BCAR1 (101286283): breast cancer anti-estrogen resistance protein 1 isoform X1 [K05726]
  VAV2 (101269690): guanine nucleotide exchange factor VAV2 isoform X11 [K05730]
  VAV1 (101282339): LOW QUALITY PROTEIN: proto-oncogene vav [K05730]
  VAV3 (101290166): guanine nucleotide exchange factor VAV3 isoform X1 [K05730]
  ARHGAP35 (101277261): rho GTPase-activating protein 35 isoform X1 [K05732]
  PXN (101283112): paxillin isoform X6 [K05760]
  MSN (101275812): moesin [K05763]
  PLCG2 (101285216): 1-phosphatidylinositol 4,5-bisphosphate phosphodiesterase gamma-2 [K05859; EC 3.1.4.11]
  PTK2B (101281402): protein-tyrosine kinase 2-beta isoform X2 [K05871; EC 2.7.10.2]
  CLDN14 (101269602): claudin-14 [K06087]
  CLDN23 (101270062): claudin-23 [K06087]
  CLDN24 (101270743): putative claudin-24 [K06087]
  CLDN10 (101271775): claudin-10 isoform X1 [K06087]
  CLDN15 (101272173): claudin-15 [K06087]
  CLDN7 (101273517): claudin-7 [K06087]
  CLDN19 (101273755): claudin-19 [K06087]
  CLDN20 (101276142): claudin-20 [K06087]
  CLDN12 (101276911): claudin-12 [K06087]
  CLDN17 (101278208): claudin-17 [K06087]
  CLDN8 (101278450): claudin-8 [K06087]
  CLDN18 (101279242): claudin-18 isoform X1 [K06087]
  CLDN4 (101280298): claudin-4 [K06087]
  CLDN3 (101280563): claudin-3 [K06087]
  CLDN1 (101284769): claudin-1 [K06087]
  CLDN5 (101285278): claudin-5 [K06087]
  CLDN16 (101285286): claudin-16 [K06087]
  CLDN2 (101285481): claudin-2 [K06087]
  CLDN11 (101287132): claudin-11 [K06087]
  CLDN25 (101287472): LOW QUALITY PROTEIN: putative claudin-25 [K06087]
  CLDN6 (101288986): claudin-6 [K06087]
  CLDN9 (101289236): claudin-9 [K06087]
  OCLN (101289239): occludin isoform X1 [K06088]
  F11R (101282627): junctional adhesion molecule A [K06089]
  VASP (101285857): vasodilator-stimulated phosphoprotein isoform X1 [K06274]
  ITGAM (101287801): integrin alpha-M isoform X1 [K06461]
  ITGB2 (101285903): integrin beta-2 isoform X3 [K06464]
  PECAM1 (101287915): platelet endothelial cell adhesion molecule isoform X3 [K06471]
  ITGA4 (101290446): integrin alpha-4 [K06483]
  ICAM1 (101276958): intercellular adhesion molecule 1 [K06490]
  THY1 (101289565): thy-1 membrane glycoprotein [K06514]
  CD99L2 (101274561): CD99 antigen-like protein 2 isoform X2 [K06520]
  CD99 (105747779): CD99 antigen isoform X2 [K06520]
  VCAM1 (101284784): vascular cell adhesion protein 1 isoform X1 [K06527]
  CDH5 (101277950): cadherin-5 [K06533]
  JAM2 (101269601): junctional adhesion molecule B isoform X1 [K06735]
  JAM3 (101274951): junctional adhesion molecule 3 [K06785]
  ESAM (101287755): endothelial cell adhesion molecule [K06787]
  PTPN11 (101288182): tyrosine-protein phosphatase non-receptor type 11 isoform X5 [K07293; EC 3.1.3.48]
  ITK (101282766): tyrosine-protein kinase ITK/TSK isoform X1 [K07363; EC 2.7.10.2]
  RAP1B (101284281): ras-related protein Rap-1b [K07836]
  RAC2 (101269741): ras-related C3 botulinum toxin substrate 2 isoform X1 [K07860]
  RHOH (105747829): Ras homolog gene family, member H [K07873]
  EZR (101281430): ezrin [K08007]
  101274948: cytochrome b-245 light chain [K08009]
  NCF2 (101284420): neutrophil cytosol factor 2 isoform X1 [K08010]
  NCF1 (101276678): neutrophil cytosol factor 1 isoform X2 [K08011]
  NCF4 (101289018): neutrophil cytosol factor 4 [K08012]
  SIPA1 (101269926): signal-induced proliferation-associated gene 1 [K08013]
  RAPGEF3 (101278657): rap guanine nucleotide exchange factor 3 isoform X5 [K08014]
  RASSF5 (101273231): Ras association domain-containing protein 5 [K08015]
  TXK (101275586): tyrosine-protein kinase TXK [K08016; EC 2.7.10.2]
  CXCL12 (101282620): stromal cell-derived factor 1 isoform X1 [K10031]
  MYL2 (101287240): myosin regulatory light chain 2 [K10351]
  MYL5 (101270012): myosin light chain 5 isoform X2 [K12753]
  MYL7 (101287277): myosin regulatory light chain 7 [K12754]
  MYL9 (101270950): myosin regulatory light polypeptide 9 [K12755]
  MYL10 (101271012): myosin regulatory light chain 10 [K12756]
  101289494: myosin regulatory light chain 12 [K12757]
  101290058: myosin regulatory light chain 12 [K12757]
  MYL11 (101277255): fast skeletal myosin light chain 2 [K12758]
  ARHGAP5 (101271886): rho GTPase-activating protein 5 isoform X1 [K13709]
  ROCK2 (101289250): rho-associated protein kinase 2 [K17388; EC 2.7.11.39]
  PRKCB (101277002): protein kinase C beta type isoform X1 [K19662; EC 2.7.11.13]
  PRKCG (101276418): protein kinase C gamma type isoform X1 [K19663; EC 2.7.11.13]
  CYBB (101279174): cytochrome b-245 heavy chain [K21421; EC 1.-.-.-]
